Organism: Beta vulgaris subsp. vulgaris
Source: MapMan bin assignment (MapMan store resource 534)

Genes assigned to this bin (1):
- bv5_101910_wceo

MapMan bin: Lipid metabolism > phytosterol metabolism > phytosterol C4-demethylation complex > methylsterol monooxygenase component SMO1
Identifier: 5.5.2.1
Parent bin: Lipid metabolism > phytosterol metabolism > phytosterol C4-demethylation complex
